Pathway: Cytoskeleton in muscle cells - Bucephala clangula (common goldeneye)
KEGG pathway bcla04820
Organism: Bucephala clangula (common goldeneye) (Eukaryotes > Animals > Birds > Anseriformes)
The steps and any description are KEGG's general ones. This genome's genes are matched to them by orthology.
Only part of this genome's gene assignments is listed here.
Class: Cellular Processes > Cell motility

[Genes]
  AMPD3 (308445188): AMP deaminase 3 isoform 1 [K01490; EC 3.5.4.6]
  AMPD2 (308452689): AMP deaminase 2 [K01490; EC 3.5.4.6]
  DAAM1 (308445204): dishevelled associated activator of morphogenesis [K04512]
  DAAM2 (308454898): dishevelled associated activator of morphogenesis [K04512]
  DCN (308441768): decorin [K04660]
  LAMA1 (308440942): laminin, alpha 1/2 [K05637]
  LAMA2 (308453979): laminin, alpha 1/2 [K05637]
  VCL (308445818): vinculin [K05700]
  FN1 (308445590): fibronectin 1 [K05717]
  ITGB1 (308444003): integrin beta 1 [K05719]
  MYL1 (308445468): myosin light chain 1 [K05738]
  DIAPH3 (308440780): diaphanous 3 [K05745]
  SPTBN5 (308445195): spectrin beta, non-erythrocytic 1/4/5 [K06115]
  SPTBN1 (308454023): spectrin beta, non-erythrocytic 1/4/5 [K06115]
  SPTBN4 (308454503): spectrin beta, non-erythrocytic 1/4/5 [K06115]
  COL4A3 (308447091): collagen type IV alpha [K06237]
  COL4A4 (308447179): collagen type IV alpha [K06237]
  COL4A2 (308448796): collagen type IV alpha [K06237]
  COL4A5 (308448887): collagen type IV alpha [K06237]
  COL4A6 (308449031): collagen type IV alpha [K06237]
  COL4A1 (308449212): collagen type IV alpha [K06237]
  COL6A6 (308443687): collagen type VI alpha [K06238]
  COL6A2 (308445406): collagen type VI alpha [K06238]
  COL6A3 (308445762): collagen type VI alpha [K06238]
  COL6A1 (308445794): collagen type VI alpha [K06238]
  HSPG2 (308452015): basement membrane-specific heparan sulfate proteoglycan core protein [K06255]
  SDC1 (308456860): syndecan 1 [K06257]
  ZYX (308448711): zyxin [K06273]
  ITGA2B (308453081): integrin alpha 2B [K06476]
  ITGA1 (308455504): integrin alpha 1 [K06480]
  ITGA2 (308455508): integrin alpha 2 [K06481]
  ITGA3 (308452986): integrin alpha 3 [K06482]
  ITGA4 (308445600): integrin alpha 4 [K06483]
  ITGA6 (308445681): integrin alpha 6 [K06485]
  ITGAV (308445318): integrin alpha V [K06487]
  ITGB3 (308453067): integrin beta 3 [K06493]
  ITGB4 (308450827): integrin beta 4 [K06525]
  ITGA7 (308454004): integrin alpha 7 [K06583]
  ITGA8 (308444167): integrin alpha 8 [K06584]
  ITGA9 (308443547): integrin alpha 9 [K06585]
  ITGA10 (308454251): integrin alpha 10 [K06586]
  ITGA11 (308448115): integrin alpha 11 [K06587]
  ITGB5 (308445251): integrin beta 5 [K06588]
  ITGB6 (308445650): integrin beta 6 [K06589]
  ITGB8 (308443500): integrin beta 8 [K06591]
  FBN1 (308448013): fibrillin 1 [K06825]
  NID2 (308445163): nidogen (entactin) [K06826]
  NID1 (308456638): nidogen (entactin) [K06826]
  DES (308445783): desmin [K07610]
  COL9A3 (308450001): collagen type IX alpha [K08131]
  COL9A2 (308452520): collagen type IX alpha [K08131]
  COL9A1 (308456936): collagen type IX alpha [K08131]
  CAPN3 (308444988): calpain-3 [K08573; EC 3.4.22.54]
  ANK3 (308446371): ankyrin-3 [K09259]
  CSRP2 (308441883): cysteine and glycine-rich protein [K09377]
  CSRP3 (308444307): cysteine and glycine-rich protein [K09377]
  CSRP1 (308452837): cysteine and glycine-rich protein [K09377]
  MYL2 (308450670): myosin regulatory light chain 2 [K10351]
  CAPZA3 (308441662): F-actin-capping protein subunit alpha [K10364]
  CAPZA2 (308442107): F-actin-capping protein subunit alpha [K10364]
  CAPZA1 (308452743): F-actin-capping protein subunit alpha [K10364]
  CAPZB (308451915): F-actin-capping protein subunit beta [K10365]
  DMD (308450159): dystrophin [K10366]
  TNNI1 (308452724): troponin I, slow skeletal muscle [K10371]
  TPM4 (308453280): tropomyosin 4 [K10375]
  PLEC (308441258): plectin [K10388]
  TNNC2 (308450293): troponin C, skeletal muscle [K12042]
  TNNI2 (308444385): troponin I, fast skeletal muscle [K12043]
  TNNT2 (308452585): troponin T, cardiac muscle [K12045]
  ACTC1 (308444514): actin, alpha cardiac muscle [K12314]
  SGCG (308444024): gamma-sarcoglycan [K12564]
  MYBPC3 (308444680): myosin-binding protein C, cardiac-type [K12568]
  MYL3 (308443612): myosin light chain 3 [K12749]
  LOC308453157 (308453157): myosin light chain 4 [K12750]
  SDC3 (308452489): syndecan 3 [K16337]
  SDC4 (308450154): syndecan 4 [K16338]
  THBS1 (308445248): thrombospondin 1 [K16857]
  FBLN1 (308441576): fibulin 1/2 [K17307]
  FBLN2 (308447684): fibulin 1/2 [K17307]
  OBSCN (308444081): obscurin-RhoGEF [K17531; EC 2.7.11.1]
  SYNE1 (308457318): nesprin-1 [K19326]
  LBR (308457252): Delta14-sterol reductase (lamin-B receptor) [K19532; EC 1.3.1.70]
  MYOT (308449149): myotilin [K19875]
  TCAP (308453133): telethonin [K19879]
  ACTN2 (308452429): actinin alpha 2/3 [K21073]
  ANKRD1 (308446157): ankyrin repeat domain-containing protein 1 [K21433]
  SYNE3 (308444706): nesprin-3 [K21761]
  SSPN (308445183): sarcospan [K22194]
  FMNL2 (308445461): formic-like protein [K23957]
  FMNL1 (308452887): formic-like protein [K23957]
  FMNL3 (308453780): formic-like protein [K23957]
  INF2 (308444930): inverted formin-2 [K23958]
  SNTA1 (308449998): alpha-syntrophin [K24063]
  MYH15 (308446388): myosin heavy chain 1/2/3/4/8/13/7B/15 [K24220]
  MYH7B (308450225): myosin heavy chain 1/2/3/4/8/13/7B/15 [K24220]
  LOC308450734 (308450734): myosin heavy chain 1/2/3/4/8/13/7B/15 [K24220]
  LOC308450801 (308450801): myosin heavy chain 1/2/3/4/8/13/7B/15 [K24220]
  LOC308450810 (308450810): myosin heavy chain 1/2/3/4/8/13/7B/15 [K24220]
  LOC308450812 (308450812): myosin heavy chain 1/2/3/4/8/13/7B/15 [K24220]
  LOC308450883 (308450883): myosin heavy chain 1/2/3/4/8/13/7B/15 [K24220]
  LOC308450958 (308450958): myosin heavy chain 1/2/3/4/8/13/7B/15 [K24220]
  LOC308450961 (308450961): myosin heavy chain 1/2/3/4/8/13/7B/15 [K24220]
  LOC308450989 (308450989): myosin heavy chain 1/2/3/4/8/13/7B/15 [K24220]
  LOC308451035 (308451035): myosin heavy chain 1/2/3/4/8/13/7B/15 [K24220]
  FHL3 (308452480): four and a half LIM domains protein 3 [K24414]
  MYBPH (308452723): myosin-binding protein H [K24494]
  DTNA (308440938): dystrobrevin alpha [K26998]
  SGCE (308443799): epsilon-sarcoglycan [K27061]
  XIRP1 (308443884): xin actin-binding repeat-containing protein [K27381]
  FLNC (308442234): filamin-C [K27393]
  TMEM43 (308447473): transmembrane protein 43 [K27488]
